L-isoleucine biosynthesis in Vibrio renipiscarius

Class: Amino-acid biosynthesis. Proteins placed by automatic annotation (unreviewed entries).

Sub-pathway: 2-oxobutanoate from L-threonine
Step 1 of 1: threonine ammonia-lyase (EC 4.3.1.19). Genes: ilvA (OJ16_09005, A0A0C2KAF4)
  L-threonine = 2-oxobutanoate + NH4(+) [RHEA:22108]

Sub-pathway: L-isoleucine from 2-oxobutanoate
Step 1 of 4: acetolactate synthase (EC 2.2.1.6). Genes: OJ16_08325 (A0A0C2KD20), OJ16_08985 (A0A0C2NXL5), ilvH (OJ16_08320, A0A0C2P0M6)
  2 pyruvate + H(+) = (2S)-2-acetolactate + CO2 [RHEA:25249]
Step 2 of 4: ketol-acid reductoisomerase (NADP(+)) (EC 1.1.1.86); ketol-acid reductoisomerase [NAD(P)(+)] (EC 1.1.1.383). Genes: ilvC (OJ16_09485, A0A0C2NR68)
  (2R)-2,3-dihydroxy-3-methylbutanoate + NADP(+) = (2S)-2-acetolactate + NADPH + H(+) [RHEA:22068]
  (2R,3R)-2,3-dihydroxy-3-methylpentanoate + NADP(+) = (S)-2-ethyl-2-hydroxy-3-oxobutanoate + NADPH + H(+) [RHEA:13493]
Step 3 of 4: dihydroxy-acid dehydratase (EC 4.2.1.9). Genes: ilvD (OJ16_09000, A0A0C2KJR2)
  (2R,3R)-2,3-dihydroxy-3-methylpentanoate = (S)-3-methyl-2-oxopentanoate + H2O [RHEA:27694]
  (2R)-2,3-dihydroxy-3-methylbutanoate = 3-methyl-2-oxobutanoate + H2O [RHEA:24809]
Step 4 of 4: branched-chain-amino-acid transaminase (EC 2.6.1.42). Genes: ilvE (OJ16_08995, A0A0C2JLJ9)
  L-leucine + 2-oxoglutarate = 4-methyl-2-oxopentanoate + L-glutamate [RHEA:18321]
  L-valine + 2-oxoglutarate = 3-methyl-2-oxobutanoate + L-glutamate [RHEA:24813]
  L-isoleucine + 2-oxoglutarate = (S)-3-methyl-2-oxopentanoate + L-glutamate [RHEA:24801]
